MapMan bin: Protein homeostasis > ubiquitin-proteasome system > ubiquitin-fold protein deconjugation > RUB deconjugation > COP9 signalosome complex > component CSN4
Species: Setaria italica
Database: MapMan bin assignment (PLAZA 5.0)
Identifier: 19.2.3.3.1.4
Parent bin: Protein homeostasis > ubiquitin-proteasome system > ubiquitin-fold protein deconjugation > RUB deconjugation > COP9 signalosome complex

Genes assigned to this bin (1):
- Seita.9G504600
